Organism: Tropicibacter naphthalenivorans. Proteins placed by automatic annotation (unreviewed entries).

Sub-pathway: glycolate from 2-phosphoglycolate
Step 1 of 1: phosphoglycolate phosphatase (EC 3.1.3.18). Genes: cbbZC (TRN7648_03978, A0A0P1GL16)
  2-phosphoglycolate + H2O = glycolate + phosphate [RHEA:14369]

Pathway: glycolate biosynthesis (organic acid metabolism) in Tropicibacter naphthalenivorans.
